AGORA2 Weissella paramesenteroides ATCC 33313: Glyoxylate and dicarboxylate metabolism
Organism: Weissella paramesenteroides ATCC 33313
4 reactions and 2 genes.

1. Glycolate dehydrogenase (NAD), EC 1.1.1.26
   glyoxylate + H+ + NADH -> glycolate + NAD+  (cytosol)
   Genes: 585506.3.peg.1066

2. Glycolate Dehydrogenase (NADP), EC 1.1.1.79
   glyoxylate + H+ + NADPH -> glycolate + NADP+  (cytosol)
   Genes: 585506.3.peg.1066

3. tartronate semialdehyde reductase irreversible
   2-Hydroxy-3-oxopropanoate + H+ + NADH -> D-glycerate + NAD+  (cytosol)
   Genes: 585506.3.peg.1576

4. tartronate semialdehyde reductase, NADP, EC 1.1.1.60
   2-Hydroxy-3-oxopropanoate + H+ + NADPH <-> D-glycerate + NADP+  (cytosol)
   Genes: 585506.3.peg.1576